L-serine biosynthesis in Actinomyces radicidentis

Class: Amino-acid biosynthesis. Proteins placed by automatic annotation (unreviewed entries).

Sub-pathway: L-serine from 3-phospho-D-glycerate
Step 2 of 3: phosphoserine transaminase (EC 2.6.1.52). Genes: serC (AXF14_04800, A0A120KMF9)
  O-phospho-L-serine + 2-oxoglutarate = 3-phosphooxypyruvate + L-glutamate [RHEA:14329]
  4-(phosphooxy)-L-threonine + 2-oxoglutarate = (R)-3-hydroxy-2-oxo-4-phosphooxybutanoate + L-glutamate [RHEA:16573]
Step 3 of 3: phosphoserine phosphatase (EC 3.1.3.3). Genes: AXF14_11670 (A0A0X8JGW2)
  O-phospho-D-serine + H2O = D-serine + phosphate [RHEA:24873]
  O-phospho-L-serine + H2O = L-serine + phosphate [RHEA:21208]
